Organism: Xenopus tropicalis

Receptors in cell-cell communication lists:
- nrp1: listed by ConnectomeDB2025; inferred from the human pair; PMID 26053665, 26194913, 9331348, 9883722
- nrp2: listed by ConnectomeDB2025; inferred from the human pair; PMID 10196546, 9331348
- plxna4: listed by ConnectomeDB2025; inferred from the human pair; PMID 29661844
- plxnb1: listed by ConnectomeDB2025; inferred from the human pair; PMID 29348142
- plxnd1: listed by ConnectomeDB2025; inferred from the human pair; PMID 15239958, 26194913

Ligand: sema3c